Protoporphyrin-IX biosynthesis in Micromonospora siamensis

Class: Porphyrin-containing compound metabolism. Proteins placed by automatic annotation (unreviewed entries).

Sub-pathway: 5-aminolevulinate from L-glutamyl-tRNA(Glu)
Step 1 of 2: glutamyl-tRNA reductase (EC 1.2.1.70). Genes: hemA (GA0074704_0004, A0A1C5K837)
  (S)-4-amino-5-oxopentanoate + tRNA(Glu) + NADP(+) = L-glutamyl-tRNA(Glu) + NADPH + H(+) [RHEA:12344]
Step 2 of 2: glutamate-1-semialdehyde 2,1-aminomutase (EC 5.4.3.8). Genes: hemL (GA0074704_0906, A0A1C5H1V5)
  (S)-4-amino-5-oxopentanoate = 5-aminolevulinate [RHEA:14265]

Sub-pathway: coproporphyrinogen-III from 5-aminolevulinate
Step 1 of 4: porphobilinogen synthase (EC 4.2.1.24). Genes: GA0074704_5736 (A0A1C5K847)
  2 5-aminolevulinate = porphobilinogen + 2 H2O + H(+) [RHEA:24064]
Step 4 of 4: uroporphyrinogen decarboxylase (EC 4.1.1.37). Genes: hemE (GA0074704_2301, A0A1C5HT45)
  uroporphyrinogen III + 4 H(+) = coproporphyrinogen III + 4 CO2 [RHEA:19865]
